Carbohydrate-active enzymes of one genome, by CAZy family (locus or protein name [GenBank protein]).
Glycoside Hydrolases (GH) in 11 proteins; GlycosylTransferases (GT) in 23 proteins; Carbohydrate Esterases (CE) in 6 proteins

GH3
  NLL43_01860 [WKS60681.1]
GH13
  NLL43_05850 [WKS59375.1]
GH25
  NLL43_00825 [WKS60495.1]
GH32
  NLL43_05475 [WKS61344.1]
  NLL43_00360 [WKS60406.1]
GH76
  NLL43_01585 [WKS60630.1]
GHnc
  NLL43_07885 [WKS59739.1]
  NLL43_10395 [WKS60178.1]
  NLL43_10925 [WKS60275.1]
  NLL43_03600 (fragment) [WKS61376.1]
  NLL43_10475 [WKS60194.1]
GT2
  NLL43_04420 [WKS61146.1]
  NLL43_06090 [WKS59418.1]
  NLL43_02015 [WKS60708.1]
  NLL43_08625 [WKS59871.1]
GT4
  NLL43_07225 (MshA) [WKS59621.1]
  NLL43_06620 [WKS59513.1]
  NLL43_01895 [WKS60688.1]
  NLL43_08280 [WKS59809.1]
  NLL43_06945 [WKS59572.1]
GT20
  NLL43_08115 [WKS59780.1]
GT28
  NLL43_06735 (MurG) [WKS59535.1]
GT39
  NLL43_07920 [WKS59744.1]
GT51
  NLL43_09935 [WKS60098.1]
  NLL43_07525 [WKS59679.1]
GT53
  NLL43_08585 [WKS59863.1]
GT81
  NLL43_00340 [WKS60402.1]
GT85
  NLL43_08590 [WKS59864.1]
GT87
  NLL43_01450 [WKS60605.1]
  NLL43_06640 [WKS59517.1]
  NLL43_00965 [WKS60522.1]
GT119
  NLL43_09245 [WKS59975.1]
  NLL43_06730 [WKS59534.1]
GTnc
  NLL43_04080 [WKS61091.1]
CE1
  NLL43_01995 [WKS60705.1]
  NLL43_01980 [WKS60703.1]
CE4
  NLL43_08855 [WKS59907.1]
CE9
  NLL43_08790 [WKS59895.1]
CE14
  NLL43_00035 (McA) [WKS60349.1]
  NLL43_00260 [WKS60388.1]

The entry described above is Corynebacterium accolens CA7.